Lipoprotein biosynthesis (signal peptide cleavage) in Sphaerospermopsis reniformis

Class: Protein modification. Proteins placed by automatic annotation (unreviewed entries).

Other members. Genes: lspA (SR1949_06060, A0A479ZS29)
